THAP11: predicted functional interactions
Reactome functional interaction network. Organism: Homo sapiens.

THAP11 has a predicted functional interaction (classifier score) with ARID2 (0.90), BRPF1 (0.90), EPC2 (0.92), HMG20A (0.94), IKZF5 (0.91), KDM4C (0.92), PHF21A (0.94), SMARCD2 (0.92), TCEA2 (0.90), TCEA3 (0.90), TCFL5 (0.88), THAP7 (0.94), ZBTB11 (0.88), ZBTB24 (0.90), ZBTB7B (0.90), ZKSCAN8 (0.91), ZNF143 (0.90), ZNF160 (0.88), ZNF20 (0.90), ZNF3 (0.90), ZNF331 (0.90), ZNF653 (0.91), ZSCAN31 (0.91).